Carbon fixation pathways in prokaryotes - Brevibacterium koreense
KEGG pathway bkr00720
Organism: Brevibacterium koreense (Prokaryotes > Bacteria > Actinomycetota > Brevibacterium)
Derived from the reference map by orthology, which does not show that the pathway is active here.
Class: Metabolism > Energy metabolism

Reductive citrate cycle (Arnon-Buchanan cycle) (module M00173, partly present)
(1) Acetyl-CoA => Pyruvate. Reaction R01196 or R10866. No gene is listed for this step.
(2) Pyruvate => Phosphoenolpyruvate. Reaction R00199 or R00206. No gene is listed for this step.
(3) Phosphoenolpyruvate => Oxaloacetate. Reaction R00345. No gene is listed for this step.
- Alternative to steps 2-3: Pyruvate => Oxaloacetate. ATP + Pyruvate + HCO3- <=> ADP + Orthophosphate + Oxaloacetate (R00344, EC 6.4.1.1). Catalysed by pyruvate carboxylase: AAFP32_08150.
(4) Oxaloacetate => (S)-Malate. (S)-Malate + NAD+ <=> Oxaloacetate + NADH + H+ (R00342, EC 1.1.1.37). Catalysed by malate dehydrogenase: AAFP32_13005.
(5) (S)-Malate <=> Fumarate. (S)-Malate <=> Fumarate + H2O (R01082, EC 4.2.1.2). Catalysed by fumarate hydratase, class I: AAFP32_00855; fumarate hydratase, class II: AAFP32_06250.
(6) Fumarate <=> Succinate. Quinone + Succinate <=> Hydroquinone + Fumarate (R02164, EC 1.3.5.1). Catalysed by succinate dehydrogenase flavoprotein subunit: sdhA (AAFP32_11645); succinate dehydrogenase iron-sulfur subunit: AAFP32_11650; succinate dehydrogenase cytochrome b subunit: sdhC (AAFP32_11635); succinate dehydrogenase membrane anchor subunit: AAFP32_11640.
(7) Succinate => Succinyl-CoA. ATP + Succinate + CoA <=> ADP + Orthophosphate + Succinyl-CoA (R00405, EC 6.2.1.5). Catalysed by succinyl-CoA synthetase alpha subunit: sucD (AAFP32_11580); succinyl-CoA synthetase beta subunit: sucC (AAFP32_11585).
(8) Succinyl-CoA => 2-Oxoglutarate. Reaction R01197. No gene is listed for this step.
(9) 2-Oxoglutarate => Isocitrate. Isocitrate + NADP+ <=> 2-Oxoglutarate + CO2 + NADPH + H+ (R00267, EC 1.1.1.42). Catalysed by isocitrate dehydrogenase: AAFP32_06750.
(10) Isocitrate => cis-Aconitate. Isocitrate <=> cis-Aconitate + H2O (R01900, EC 4.2.1.3). Catalysed by aconitate hydratase A / 2-methylisocitrate dehydratase: AAFP32_02730, acnA (AAFP32_09490).
(11) cis-Aconitate => Citrate. Citrate <=> cis-Aconitate + H2O (R01325, EC 4.2.1.3). Catalysed by aconitate hydratase A / 2-methylisocitrate dehydratase: AAFP32_02730, acnA.
(12) Citrate => (3S)-Citryl-CoA. Reaction R01322. No gene is listed for this step.
(13) (3S)-Citryl-CoA => Oxaloacetate + Acetyl-CoA. Reaction R00354. No gene is listed for this step.

Further reactions
- 2-Methylfumaryl-CoA <=> 3-Methylfumaryl-CoA (R09283, EC 5.4.1.3). Catalysed by 2-methylfumaryl-CoA isomerase: AAFP32_00875.
- 3-Methylfumaryl-CoA => (3S)-Citramalyl-CoA. 3-Methylfumaryl-CoA + H2O <=> (3S)-Citramalyl-CoA (R09282, EC 4.2.1.153). Catalysed by 3-methylfumaryl-CoA hydratase: AAFP32_00870.
- Acetoacetyl-CoA => Acetyl-CoA. 2 Acetyl-CoA <=> CoA + Acetoacetyl-CoA (R00238, EC 2.3.1.9). Catalysed by acetyl-CoA C-acetyltransferase: AAFP32_00475, AAFP32_03865, AAFP32_07245, AAFP32_08450, AAFP32_15680.
- Formate + Tetrahydrofolate => 10-Formyltetrahydrofolate. Tetrahydrofolate + Formate + ATP <=> ADP + Orthophosphate + 10-Formyltetrahydrofolate (R00943, EC 6.3.4.3). Catalysed by formate--tetrahydrofolate ligase: AAFP32_12820.
- 10-Formyltetrahydrofolate => 5,10-Methenyltetrahydrofolate. 5,10-Methenyltetrahydrofolate + H2O <=> 10-Formyltetrahydrofolate + H+ (R01655, EC 3.5.4.9). Catalysed by methylenetetrahydrofolate dehydrogenase (NADP+) / methenyltetrahydrofolate cyclohydrolase: AAFP32_04980.
- 5,10-Methenyltetrahydrofolate => 5,10-Methylenetetrahydrofolate. 5,10-Methylenetetrahydrofolate + NADP+ <=> 5,10-Methenyltetrahydrofolate + NADPH (R01220, EC 1.5.1.5). Catalysed by methylenetetrahydrofolate dehydrogenase (NADP+) / methenyltetrahydrofolate cyclohydrolase: AAFP32_04980.
- 5,10-Methylenetetrahydrofolate => 5-Methyltetrahydrofolate. 5-Methyltetrahydrofolate + NAD+ <=> 5,10-Methylenetetrahydrofolate + NADH + H+ (R07168, EC 1.5.1.54). Catalysed by methylenetetrahydrofolate reductase (NADH): AAFP32_01310.
- Acetyl-CoA <=> Acetyl phosphate. Acetyl-CoA + Orthophosphate <=> CoA + Acetyl phosphate (R00230, EC 2.3.1.8). Catalysed by phosphate acetyltransferase: AAFP32_10200.
- Acetate => Acetyl-CoA. ATP + Acetate + CoA <=> AMP + Diphosphate + Acetyl-CoA (R00235, EC 6.2.1.1). Catalysed by acetyl-CoA synthetase: acs (AAFP32_03760), AAFP32_16325.
